Organism: Bos taurus

Inferred computationally, by protein orthology, from the curated human pathway; names of forms and residue numbers follow that pathway's proteins.

Steps (the source gives no order):

(1) Cleavage of Intronless Pre-mRNA at 3'-end
intronless pre-mRNA cleavage complex => CF I + CSTF heterotrimer + CF II + downstream intronless mRNA fragment + upstream mRNA fragment:CPSF:PAP:PABPN1 complex
Compartment: nucleoplasm
Where:
  intronless pre-mRNA cleavage complex = complex of CF I, CF II, PAPOLA, PABPN1, CstF:CPSF:capped intronless pre-mRNA:CBC complex
  CF I = complex of CPSF6-2, CPSF7, NUDT21, CPSF6-1
  CF II = complex of CLP1, PCF11
  CstF:CPSF:capped intronless pre-mRNA:CBC complex = complex of CSTF heterotrimer, CPSF:capped intronless pre-mRNA:CBC complex
  CSTF heterotrimer = complex of CSTF1, CSTF2,CSTF2T, CSTF3
  CSTF2,CSTF2T = any of CSTF2, CSTF2T
  CPSF:capped intronless pre-mRNA:CBC complex = complex of CPSF, capped intronless pre-mRNA:CBC complex
  CPSF = complex of CPSF3, CPSF4, SYMPK, CPSF1, E1BKM0, CPSF2, WDR33
  capped intronless pre-mRNA:CBC complex = complex of Capped intronless pre-mRNA, NCBP1, NCBP2
  upstream mRNA fragment:CPSF:PAP:PABPN1 complex = complex of CPSF, PAPOLA, PABPN1, upstream intronless mRNA fragment, NCBP1, NCBP2
Evidence (PubMed): 10371034
Follows, from another pathway: Binding of Cleavage factors and Poly(A)Polymerase to the CstF:CPSF:Pre-mRNA Complex
Leads on, in another pathway, to: Cleavage and polyadenylation of Intronless Pre-mRNA

(2) Cleavage of the 3'-end of Replication Dependent Histone Pre-mRNA
Capped Intronless Histone pre-mRNA:CBP80:CBP20:SLBP:ZFP100 Complex => Mature Intronless transcript derived Histone mRNA:SLBP:CBP80:CBP20 + U7 snRNP:ZNF473
Compartment: nucleoplasm
Where:
  Capped Intronless Histone pre-mRNA:CBP80:CBP20:SLBP:ZFP100 Complex = complex of Capped Intronless Histone pre-mRNA:CBP80:CBP20:SLBP, U7 snRNP:ZNF473
  Capped Intronless Histone pre-mRNA:CBP80:CBP20:SLBP = complex of SLBP, Capped Intronless Histone pre-mRNA:CBC complex
  Capped Intronless Histone pre-mRNA:CBC complex = complex of Intronless Histone pre-mRNA, Cap Binding Complex (CBC)
  Cap Binding Complex (CBC) = complex of NCBP1, NCBP2
  U7 snRNP:ZNF473 = complex of F1N038, U7 snRNP-specific Sm core complex
  U7 snRNP-specific Sm core complex = complex of SNRPD3, LSM11, Homologues of SNRPE, SNRPB, LSM10, SNRPF, SNRPG, U7 snRNA
  Homologues of SNRPE = any of LOC112442676, E1BHK8, F1N150
  Mature Intronless transcript derived Histone mRNA:SLBP:CBP80:CBP20 = complex of Mature Intronless transcript derived Histone mRNA, SLBP, NCBP1, NCBP2
Evidence (PubMed): 8479907
Follows, from another pathway: Recruitment of U7 snRNP:ZFP100 complex to the SLBP Bound Pre-mRNA
Leads on, in another pathway, to: Docking of Mature Replication Dependent Histone mRNA with the NPC

(3) Cleavage of the 3'-end of the Histone Pre-mRNA
Capped Intronless Histone pre-mRNA:CBC:ZFP100 Complex => Mature intronless transcript derived Histone pre-mRNA:CBC complex + U7 snRNP:ZNF473
Compartment: nucleoplasm
Where:
  Capped Intronless Histone pre-mRNA:CBC:ZFP100 Complex = complex of Capped Intronless Histone pre-mRNA:CBC complex, U7 snRNP:ZNF473
  Mature intronless transcript derived Histone pre-mRNA:CBC complex = complex of Mature Intronless transcript derived Histone mRNA, Cap Binding Complex (CBC)
Evidence (PubMed): 8479907
Follows, from another pathway: Recruitment of U7 snRNP:ZFP100 complex to the Histone Pre-mRNA
Leads on, in another pathway, to: Docking of Mature Histone mRNA complex:TAP at the NPC

Members (31): CLP1, CPSF1, CPSF2, CPSF3, CPSF4, CPSF6, CPSF7, CSTF1, CSTF2, CSTF2T, CSTF3, E1BHK8, E1BKM0, F1N038, F1N150, LOC112442676, LSM10, LSM11, NCBP1, NCBP2, NUDT21, PABPN1, PAPOLA, PCF11, SLBP, SNRPB, SNRPD3, SNRPF, SNRPG, SYMPK, WDR33

Name of the pathway: RNA Polymerase II Transcription Termination
Reactome R-BTA-73856; GO: termination of RNA polymerase II transcription (GO:0006369)

Parent pathway: RNA Polymerase II Transcription